Virion - Ebolavirus, Lyssavirus and Morbillivirus - Brugia malayi (filaria)
KEGG pathway bmy03265
Organism: Brugia malayi (filaria) (Eukaryotes > Animals > other Ecdysozoa > Nematodes)
Genes are placed on KEGG's reference pathway by orthology. The organism may not use every step.
Only part of this genome's gene assignments is listed here.
Class: Genetic Information Processing > Information processing in viruses

Genes
- Bm3151 (BM_BM3151): Uncharacterized protein [K12385]
